Alanine and Aspartate Metabolism in Thauera terpenica 58Eu
Subsystem of EMBL GEMs Thauera terpenica 58Eu, a genome-scale metabolic model of Thauera terpenica 58Eu. It holds 11 reactions and 11 genes.
The model file names no subsystems; reactions are grouped by the subsystem or pathway that their identifiers have in BiGG, VMH, KEGG or MetaCyc, so a group may be only a fragment of its pathway.

- L-Alanine <-> D-Alanine in the cytosol. Alanine racemase (EC 5.1.1.1), encoded by WP_021249844.1.
- D-Alanine + FAD + H2O -> FADH2 + Ammonium + Pyruvate in the cytosol. D-Amino acid dehydrogenase (EC 1.4.99.1), encoded by WP_021249574.1.
- 2-Oxoglutarate + L-Alanine <-> L-Glutamate + Pyruvate in the cytosol. L-alanine transaminase (EC 2.6.1.2), encoded by WP_021248372.1 or WP_021248813.1 or WP_021250087.1.
- 2-Oxoglutarate + L-Aspartate <-> L-Glutamate + Oxaloacetate in the cytosol. Aspartate transaminase (EC 2.6.1.1), encoded by WP_021248372.1.
- 4-Phospho-L-aspartate + H+ + NADPH -> L-Aspartate 4-semialdehyde + NADP+ + Phosphate in the cytosol. Aspartate semialdehyde dehydrogenase  irreversible (EC 1.2.1.11), encoded by WP_031347639.1.
- L-Asparagine + H2O -> L-Aspartate + Ammonium in the periplasm. L-asparaginase (EC 3.5.1.38), encoded by WP_021247511.1.
- L-Asparagine + H2O -> L-Aspartate + Ammonium in the cytosol. L-asparaginase (EC 3.5.1.38), encoded by WP_021247511.1.
- L-Aspartate + ATP + L-Glutamine + H2O -> AMP + L-Asparagine + L-Glutamate + H+ + Diphosphate in the cytosol. Asparagine synthase (glutamine-hydrolysing) (EC 6.3.5.4), encoded by WP_021248386.1 or WP_021249078.1.
- L-Aspartate + ATP + Ammonium -> AMP + L-Asparagine + H+ + Diphosphate in the cytosol. Asparagine synthetase (EC 6.3.1.1), encoded by WP_021247511.1.
- L-Aspartate + H2O + O2 -> Hydrogen peroxide + Ammonium + Oxaloacetate in the cytosol. L-aspartate oxidase (EC 1.4.3.2), encoded by WP_021248876.1.
- L-Aspartate -> Fumarate + Ammonium in the cytosol. L-aspartase (EC 4.3.1.1), encoded by WP_021248071.1.

Genes: WP_021249844.1, WP_021248372.1, WP_021248813.1, WP_021250087.1, WP_031347639.1, WP_021247511.1, WP_021248386.1, WP_021249078.1, WP_021248876.1, WP_021248071.1, WP_021249574.1